Urea degradation in Cryoendolithus antarcticus

Class: Nitrogen metabolism. Proteins placed by automatic annotation (unreviewed entries).

Sub-pathway: CO(2) and NH(3) from urea (urease route)
Step 1 of 1: urease (EC 3.5.1.5). Genes: B0A48_12531 (A0A1V8SS95), B0A48_03672 (A0A1V8TKQ0)
  urea + 2 H2O + H(+) = hydrogencarbonate + 2 NH4(+) [RHEA:20557]
